LPS lipid A biosynthesis in Flavobacterium caeni

Class: Bacterial outer membrane biogenesis. Proteins placed by automatic annotation (unreviewed entries).

Member: UDP-3-O-(3-hydroxymyristoyl)glucosamine N-acyltransferase (EC 2.3.1.191). Genes: lpxD (SAMN02927903_00711, A0A1G5D0Y9)
  a UDP-3-O-[(3R)-3-hydroxyacyl]-alpha-D-glucosamine + a (3R)-hydroxyacyl-[ACP] = a UDP-2-N,3-O-bis[(3R)-3-hydroxyacyl]-alpha-D-glucosamine + holo-[ACP] + H(+) [RHEA:53836]
